Pathway: Circadian rhythm - fly - Prionailurus bengalensis (leopard cat)
KEGG pathway pbg04711
Organism: Prionailurus bengalensis (leopard cat) (Eukaryotes > Animals > Mammals > Carnivora)
Genes are placed on KEGG's reference pathway by orthology. The organism may not use every step.
Class: Organismal Systems > Environmental adaptation

Circadian rhythm is an internal biological clock, which enables to sustain an approximately 24-hour rhythm in the absence of environmental cues. In the fruit fly Drosophila melanogaster, seven genes that contribute to the central clock function are known: period (per), timeless (tim), Clock (Clk), cycle (cyc), vrille (vri), double-time (dbt), and shaggy (sgg). The core of the circadian clock consists of molecular feedback loops where per and tim gene products (PER and TIM proteins) eventually turn off their own transcription. The CLK/CYC heterodimer activates transcription of per and tim genes, while the PER and TIM repressor proteins accumulate in the cytoplasm. After nuclear entry of PER and TIM, transcription is inhibited by direct binding of the PER/TIM heterodimer to the CLK/CYC heterodimer. This shutoff lasts until the PER and TIM proteins are degraded allowing a new round of transcription to occur.

## Interactions and regulation (reference wiring, genes placed by orthology)
- Key: -> activation, -| inhibition, => induced expression, =| repressed expression, --- binding, -+- dissociation, ..> indirect effect, -/- lost interaction, ... state change.
- 122472751 [CSNK1E] phosphorylates PER2
- PER2 -> the complex of 122472751 [CSNK1E] + PER2
- the complex of 122472751 [CSNK1E] + PER2 ... the complex of 122472751 [CSNK1E] + PER2
- the complex of 122472751 [CSNK1E] + PER2 ... the complex of 122472751 [CSNK1E] + PER2
- the complex of 122472751 [CSNK1E] + PER2 -| the complex of BMAL1 + CLOCK
- the complex of BMAL1 + CLOCK => PER2; HLF
- HLF => CLOCK; BMAL1
- the complex of LSM12 + ATXN2/ATXN2L -> PER2 (indirect effect)

## Genes
- CLOCK (122478860): circadian locomoter output cycles protein kaput isoform X1 [K02223; EC 2.3.1.48]
- BMAL1 (122483578): aryl hydrocarbon receptor nuclear translocator-like protein 1 isoform X1 [K02296]
- PER2 (122481974): period circadian protein homolog 2 isoform X1 [K02633]
- GSK3B (122491479): glycogen synthase kinase-3 beta isoform X1 [K03083; EC 2.7.11.26]
- 122472751: casein kinase I isoform X1 [K08960; EC 2.7.11.1]
- HLF (122485353): hepatic leukemia factor isoform X1 [K09057]
- ATXN2 (122470221): ataxin-2 [K23625]
- ATXN2L (122471508): ataxin-2 [K23625]
- LSM12 (122485667): protein LSM12 [K23643]
